# Tyrosine metabolism - Vreelandella sulfidaeris
KEGG pathway hsr00350
Organism: Vreelandella sulfidaeris (Prokaryotes > Bacteria > other Gammaproteobacteria > Vreelandella)
Projected from a reference pathway through KEGG orthologs, so not all of it need apply to this organism.
Class: Metabolism > Amino acid metabolism

## Reactions
  L-Tyrosine <=> 3-(4-Hydroxyphenyl)pyruvate. L-Tyrosine + 2-Oxoglutarate <=> 3-(4-Hydroxyphenyl)pyruvate + L-Glutamate (R00734, EC 2.6.1.9). Catalysed by histidinol-phosphate aminotransferase: hisC (HSBAA_55000), HSBAA_09600.
  3-(4-Hydroxyphenyl)pyruvate => Homogentisate. 3-(4-Hydroxyphenyl)pyruvate + Oxygen <=> Homogentisate + CO2 (R02521, EC 1.13.11.27). Catalysed by 4-hydroxyphenylpyruvate dioxygenase: HSBAA_65450.
  4-Hydroxyphenylacetaldehyde => 4-Hydroxyphenylethanol. 4-Hydroxyphenylethanol + NAD+ <=> 4-Hydroxyphenylacetaldehyde + NADH + H+ (R04304, EC 1.1.1.90). Catalysed by aryl-alcohol dehydrogenase: HSBAA_61410.
  Succinate semialdehyde => Succinate. Succinate semialdehyde + NAD+ + H2O <=> Succinate + NADH + H+ (R00713, EC 1.2.1.16). Catalysed by succinate-semialdehyde dehydrogenase / glutarate-semialdehyde dehydrogenase: HSBAA_59700, HSBAA_28050, HSBAA_59690.
  Succinate semialdehyde => Succinate. Succinate semialdehyde + NADP+ + H2O <=> Succinate + NADPH + H+ (R00714, EC 1.2.1.16, 1.2.1.79). Catalysed by succinate-semialdehyde dehydrogenase / glutarate-semialdehyde dehydrogenase: HSBAA_59700, HSBAA_28050, HSBAA_59690.
  3,4-Dihydroxyphenylethyleneglycol <=> 3,4-Dihydroxymandelaldehyde. 3,4-Dihydroxyphenylethyleneglycol + NAD+ <=> 3,4-Dihydroxymandelaldehyde + NADH + H+ (R04880, EC 1.1.1.1). Catalysed by S-(hydroxymethyl)glutathione dehydrogenase / alcohol dehydrogenase: HSBAA_49180; alcohol dehydrogenase, propanol-preferring: adhA (HSBAA_51130).
